L-serine biosynthesis in Tuber aestivum

Class: Amino-acid biosynthesis. Proteins placed by automatic annotation (unreviewed entries).

Sub-pathway: L-serine from 3-phospho-D-glycerate
Step 1 of 3: phosphoglycerate dehydrogenase (EC 1.1.1.95). Genes: GSTUAT00007689001 (A0A292PN65)
  (2R)-3-phosphoglycerate + NAD(+) = 3-phosphooxypyruvate + NADH + H(+) [RHEA:12641]
Step 1 of 3: phosphoglycerate dehydrogenase (EC 1.1.1.95); 2-oxoglutarate reductase (EC 1.1.1.399). Genes: GSTUAT00001032001 (A0A292Q561)
  (2R)-3-phosphoglycerate + NAD(+) = 3-phosphooxypyruvate + NADH + H(+) [RHEA:12641]
  (R)-2-hydroxyglutarate + NAD(+) = 2-oxoglutarate + NADH + H(+) [RHEA:49612]
Step 2 of 3: phosphoserine transaminase (EC 2.6.1.52). Genes: GSTUAT00002189001 (A0A292Q2L5)
  O-phospho-L-serine + 2-oxoglutarate = 3-phosphooxypyruvate + L-glutamate [RHEA:14329]
  4-(phosphooxy)-L-threonine + 2-oxoglutarate = (R)-3-hydroxy-2-oxo-4-phosphooxybutanoate + L-glutamate [RHEA:16573]

Not placed at a step:
Other members. Genes: GSTUAT00007135001 (A0A292PQK5)
